Pathway: Degradation of flavonoids - Chryseobacterium arthrosphaerae
KEGG pathway carh00946
Organism: Chryseobacterium arthrosphaerae (Prokaryotes > Bacteria > Bacteroidota > Chryseobacterium)
Genes are placed on KEGG's reference pathway by orthology. The organism may not use every step.
Class: Metabolism > Biosynthesis of other secondary metabolites

[Reactions]
* Daidzin => Daidzein. Daidzin + H2O <=> Daidzein + beta-D-Glucose (R13051, EC 3.2.1.21). Catalysed by beta-glucosidase: bglX (EGY05_07260), bglX (EGY05_12375), EGY05_14320.
* Genistin => Genistein. Genistin + H2O <=> Genistein + beta-D-Glucose (R13052, EC 3.2.1.21). Catalysed by beta-glucosidase: bglX, EGY05_14320.
* Isoquercitrin => Quercetin. Isoquercitrin + H2O <=> Quercetin + beta-D-Glucose (R13065, EC 3.2.1.21). Catalysed by beta-glucosidase: bglX, EGY05_14320.
* Naringenin 7-O-beta-D-glucoside => Naringenin. Naringenin 7-O-beta-D-glucoside + H2O <=> Naringenin + beta-D-Glucose (R13081, EC 3.2.1.21). Catalysed by beta-glucosidase: bglX, EGY05_14320.
